MapMan bin: Protein biosynthesis > mRNA quality control > NMD Nonsense-Mediated Decay > co-effector protein (UPF3)
Species: Zea mays
Database: MapMan bin assignment (PLAZA 5.0)
Identifier: 17.3.2.5
Parent bin: Protein biosynthesis > mRNA quality control > NMD Nonsense-Mediated Decay

Genes assigned to this bin (2):
- LOC103646424 (regulator of nonsense transcripts UPF3)
- LOC103641667 (regulator of nonsense transcripts UPF3-like)
